Dimethylallyl diphosphate biosynthesis in Glutamicibacter uratoxydans

Class: Isoprenoid biosynthesis. Proteins placed by automatic annotation (unreviewed entries).

Sub-pathway: dimethylallyl diphosphate from (2E)-4-hydroxy-3-methylbutenyl diphosphate
Step 1 of 1: 4-hydroxy-3-methylbut-2-enyl diphosphate reductase (EC 1.17.7.4). Genes: lytB (AUR04nite_31030, A0A4Y4DYX5)
  dimethylallyl diphosphate + 2 oxidized [2Fe-2S]-[ferredoxin] + H2O = (2E)-4-hydroxy-3-methylbut-2-enyl diphosphate + 2 reduced [2Fe-2S]-[ferredoxin] + 2 H(+) [RHEA:24825]
  isopentenyl diphosphate + 2 oxidized [2Fe-2S]-[ferredoxin] + H2O = (2E)-4-hydroxy-3-methylbut-2-enyl diphosphate + 2 reduced [2Fe-2S]-[ferredoxin] + 2 H(+) [RHEA:24488]

Sub-pathway: dimethylallyl diphosphate from isopentenyl diphosphate
Step 1 of 1: isopentenyl-diphosphate Delta-isomerase (EC 5.3.3.2). Genes: idi (AUR04nite_12440, A0A4Y4DK84)
  isopentenyl diphosphate = dimethylallyl diphosphate [RHEA:23284]
